Phytohormone action > signalling peptides > CRP (cysteine-rich-peptide) category > STIG1-peptide activity > STIG1/GRI-precursor polypeptide
Chenopodium quinoa, MapMan bin assignment (MapMan store resource 546)

Identifier: 11.10.2.2.1
Parent bin: Phytohormone action > signalling peptides > CRP (cysteine-rich-peptide) category > STIG1-peptide activity

Genes assigned to this bin (8):
- aur62015821-ra
- aur62012741-ra
- aur62015824-ra
- aur62015823-ra
- aur62020394-ra
- aur62020395-ra
- aur62020398-ra
- aur62020397-ra
